MapMan bin: DNA damage response > DNA damage sensing and signalling > DNA damage checkpoint activation > ATR-ATRIP DNA damage sensor complex > kinase co-activator component ATRIP
Species: Panicum hallii
Database: MapMan bin assignment (PLAZA 5.0)
Identifier: 14.1.3.1.2
Parent bin: DNA damage response > DNA damage sensing and signalling > DNA damage checkpoint activation > ATR-ATRIP DNA damage sensor complex

Genes assigned to this bin (1):
- Pahal.1G023100
